Lysine biosynthesis in Pyrococcus abyssi GE5 Orsay

Genome GCF_000195935.2 (Euryarchaeota); 6 of 12 orthologous groups present.

- MetL1, Aspartate kinase (COG0527; EC 2.7.2.4): PAB_RS05535 (WP_010868157.1, 352 aa), PAB_RS05540 (WP_048146804.1, 365 aa)
- Asd, Aspartate-semialdehyde dehydrogenase (COG0136; EC 1.2.1.11): PAB_RS05520 (WP_010868154.1, 335 aa)
- DapA, 4-hydroxy-tetrahydrodipicolinate synthase (COG0329; EC 4.3.3.7): PAB_RS06755 (WP_010868373.1, 294 aa)
- AbgB, N-acetyldiaminopimelate deacetylase (COG1473; EC 3.5.1.47): PAB_RS07110 (WP_010868440.1, 383 aa)
- ARO8, 2-aminoadipate aminotransferase (COG1167; EC 2.6.1.39): PAB_RS01030 (WP_010867316.1, 410 aa)
- LysX, LysW-2-aminoadipate ligase (COG0189; EC 6.3.2.43): PAB_RS02340 (WP_010867563.1, 273 aa)
Not found in this genome: DapB (COG0289), DapD (COG2171), DapF (COG0253), LysA (COG0019), Lys2b (COG3320), Saccharopine reductase (COG1748)
